# Coenzyme metabolism > biotin biosynthesis > biotin synthase

Organism: Brassica oleracea
Source: MapMan bin assignment (PLAZA 5.0)

Genes assigned to this bin (2):
- BolC3t15243H
- BolC4t22075H

Identifier: 7.6.3
Parent bin: Coenzyme metabolism > biotin biosynthesis
